MapMan bin: protein > aa activation > valine-tRNA ligase;protein > aa activation
Species: Chlamydomonas reinhardtii
Database: MapMan bin assignment (MapMan 3, JGI v5.5)
Parent bin: protein > aa activation > valine-tRNA ligase;protein

Genes assigned to this bin (2):
- CHLRE_07g350500v5 (uncharacterized protein)
- CHLRE_12g537100v5 (uncharacterized protein)
